Glycine, serine, alanine, and threonine metabolism in Moraxella porci DSM 25326 CCUG 54912
Subsystem of EMBL GEMs Moraxella porci DSM 25326 CCUG 54912, a genome-scale metabolic model of Moraxella porci DSM 25326 CCUG 54912. It holds 3 reactions and 3 genes.
The model file names no subsystems; reactions are grouped by the subsystem or pathway that their identifiers have in BiGG, VMH, KEGG or MetaCyc, so a group may be only a fragment of its pathway.

1. HSDx, EC 1.1.1.3
   L-Homoserine + NAD+ <-> L-Aspartate 4-semialdehyde + H+ + NADH  (cytosol)
   Genes: WP_078318126.1

2. L-allo-Threonine Aldolase (THRA2i), EC 4.1.2.5
   L-Allo-threonine -> Acetaldehyde + Glycine  (cytosol)
   Genes: WP_078318009.1 or WP_078318524.1

3. Threonine aldolase (THRAi), EC 4.1.2.5
   L-Threonine -> Acetaldehyde + Glycine  (cytosol)
   Genes: WP_078318009.1 or WP_078318524.1

Genes: WP_078318126.1, WP_078318009.1, WP_078318524.1